Organism: Flavobacterium nackdongense. Proteins placed by automatic annotation (unreviewed entries).

Sub-pathway: 7,8-diaminononanoate from 8-amino-7-oxononanoate (SAM route)
Step 1 of 1: adenosylmethionine--8-amino-7-oxononanoate transaminase (EC 2.6.1.62). Genes: bioA (E1750_10155, A0A4P6Y8L2)
  (8S)-8-amino-7-oxononanoate + S-adenosyl-L-methionine = S-adenosyl-4-methylsulfanyl-2-oxobutanoate + (7R,8S)-7,8-diammoniononanoate [RHEA:16861]

Sub-pathway: biotin from 7,8-diaminononanoate
Step 1 of 2: dethiobiotin synthase (EC 6.3.3.3). Genes: bioD (E1750_10160, A0A4P6YEJ8)
  (7R,8S)-7,8-diammoniononanoate + CO2 + ATP = (4R,5S)-dethiobiotin + ADP + phosphate + 3 H(+) [RHEA:15805]
  (7R,8S)-8-amino-7-(carboxyamino)nonanoate + ATP = (4R,5S)-dethiobiotin + ADP + phosphate + H(+) [RHEA:63684]
Step 2 of 2: biotin synthase (EC 2.8.1.6). Genes: bioB (E1750_10120, A0A4P6Y8H3)
  (4R,5S)-dethiobiotin + (sulfur carrier)-SH + 2 reduced [2Fe-2S]-[ferredoxin] + 2 S-adenosyl-L-methionine = (sulfur carrier)-H + biotin + 2 5'-deoxyadenosine + 2 L-methionine + 2 oxidized [2Fe-2S]-[ferredoxin] [RHEA:22060]

Pathway: biotin biosynthesis (cofactor biosynthesis) in Flavobacterium nackdongense.
